Organism: Thellungiella parvula
Source: PlantRegMap
Method: promoter motif matches that lie in conserved elements or pass the FunTFBS conservation filter

Targets with a functional binding site (FunTFBS) (186):
Tp6g36400, Tp4g21830, Tp7g25960, Tp3g01660, Tp1g30140, Tp2g11900, Tp1g07780, Tp6g25300, Tp3g19320, Tp5g05020, Tp4g05710, Tp7g33230, Tp6g28710, Tp4g20840, Tp3g16020, Tp5g14050, Tp7g25400, Tp2g25470, Tp1g28500, Tp5g04830, Tp3g04970, Tp3g10820, Tp6g34920, Tp5g32740, Tp3g11900,
Tp6g31760, Tp4g21270, Tp4g11610, Tp1g22030, Tp5g25530, Tp1g17870, Tp4g26360, Tp2g25830, Tp5g09480, Tp7g01380, Tp4g28080, Tp4g14890, Tp6g22900, Tp1g40910, Tp6g12990, Tp5g15650, Tp5g00360, Tp1g38270, Tp1g27980, Tp6g24200, Tp6g17520, Tp1g12700, Tp1g07480, Tp1g41720, Tp6g03920,
Tp6g27940, Tp6g36500, Tp4g15620, Tp6g16330, Tp4g27550, Tp7g30480, Tp7g32200, Tp1g18190, Tp7g08050, Tp7g10090, Tp7g31730, Tp3g14800, Tp1g21380, Tp2g12930, Tp7g22230, Tp6g19900, Tp2g30450, Tp3g06070, Tp1g03760, Tp3g03490, Tp2g22990, Tp5g29140, Tp1g04610, Tp1g19270, Tp5g15240,
Tp3g32990, Tp1g05620, Tp2g27460, Tp6g32130, Tp2g11830, Tp3g00430, Tp1g14580, Tp7g03070, Tp1g28240, Tp5g25780, Tp5g08400, Tp5g33760, Tp6g20960, Tp1g13220, Tp6g19710, Tp2g30370, Tp5g14040, Tp6g16390, Tp7g35550, Tp4g14500, Tp6g37210, Tp7g29030, Tp6g38580, Tp7g28450, Tp5g07800,
Tp4g19200, Tp2g22330, Tp6g17320, Tp1g02430, Tp5g34590, Tp5g28650, Tp2g14520, Tp7g27670, Tp2g15870, Tp4g20660, Tp5g14550, Tp1g18660, Tp1g28360, Tp1g13360, Tp1g08370, Tp6g22910, Tp2g19140, Tp4g02090, Tp6g26980, Tp1g27810, Tp5g11810, Tp7g16360, Tp5g34100, Tp4g26750, Tp4g27350,
Tp2g29450, Tp1g00540, Tp2g22980, Tp5g28380, Tp1g40280, Tp1g21370, Tp6g29230, Tp4g14920, Tp2g00970, Tp6g37650, Tp5g08380, Tp1g00020, Tp1g27100, Tp6g16000, Tp1g23640, Tp2g25160, Tp6g18870, Tp6g17990, Tp6g34090, Tp5g07010, Tp1g05610, Tp2g04670, Tp6g02100, Tp5g19910, Tp1g41480,
Tp7g36620, Tp1g22340, Tp2g14060, Tp1g15610, Tp7g34410, Tp6g40490, Tp6g17980, Tp3g09110, Tp2g09280, Tp6g37660, Tp6g19910, Tp6g33390, Tp5g20520, Tp3g02270, Tp5g02960, Tp5g10140, Tp7g32110, Tp1g05570, Tp3g07190, Tp5g00030, Tp6g24280, Tp5g26750, Tp1g28140, Tp6g18520, Tp4g25510,
Tp5g27150, Tp3g04070, Tp7g04430, Tp5g28930, Tp7g18640, Tp6g34850, Tp1g12390, Tp2g02780, Tp1g10720, Tp5g23580, Tp1g22060

Targets with a motif in a conserved element (547):
Tp5g00750, Tp6g13600, Tp3g15510, Tp4g23090, Tp5g32250, Tp2g01460, Tp5g11720, Tp1g28550, Tp5g12670, Tp7g16750, Tp5g02280, Tp2g22750, Tp4g24450, Tp2g14010, Tp6g16190, Tp3g22350, Tp4g00470, Tp7g37640, Tp6g40630, Tp3g05910, Tp4g27890, Tp2g14280, Tp6g27470, Tp4g08910, Tp2g22070,
Tp6g26140, Tp7g18490, Tp6g03160, Tp6g39720, Tp7g14330, Tp4g18170, Tp2g18170, Tp4g23490, Tp1g16100, Tp4g22300, Tp4g17910, Tp1g16450, Tp6g20850, Tp6g26460, Tp5g31290, Tp1g27210, Tp6g35640, Tp2g06100, Tp5g34250, Tp7g34320, Tp4g18450, Tp3g03350, Tp5g25060, Tp1g11290, Tp6g31040,
Tp1g00090, Tp6g08390, Tp3g11410, Tp4g23840, Tp1g39060, Tp6g26120, Tp4g29840, Tp6g14230, Tp5g26480, Tp5g26790, Tp6g38180, Tp3g04120, Tp7g20470, Tp7g23890, Tp5g10000, Tp1g21690, Tp6g03680, Tp3g21770, Tp1g00520, Tp2g20630, Tp2g01000, Tp7g35050, Tp3g28400, Tp7g33050, Tp4g20300,
Tp6g22280, Tp1g15910, Tp1g04540, Tp3g16840, Tp6g34250, Tp5g02250, Tp3g13780, Tp1g01710, Tp5g23020, Tp3g21120, Tp1g39270, Tp3g20800, Tp1g32730, Tp7g28860, Tp1g14430, Tp6g25210, Tp1g39900, Tp7g29280, Tp4g24890, Tp3g01340, Tp6g08030, Tp2g18970, Tp3g20360, Tp7g23690, Tp4g04310,
Tp4g21640, Tp4g18200, Tp3g02710, Tp2g18340, Tp1g14690, Tp6g03020, Tp6g01890, Tp3g08070, Tp2g22050, Tp5g22330, Tp7g14670, Tp6g23420, Tp6g30260, Tp3g27480, Tp2g28190, Tp6g03130, Tp3g01770, Tp5g22270, Tp1g35240, Tp7g24230, Tp3g17280, Tp5g32640, Tp6g18910, Tp7g33700, Tp7g11500,
Tp5g27160, Tp1g16900, Tp4g16280, Tp6g26130, Tp6g25120, Tp5g22720, Tp7g23720, Tp4g15950, Tp7g12110, Tp2g30740, Tp3g04150, Tp1g11570, Tp1g01650, Tp7g17900, Tp1g07390, Tp6g38960, Tp2g00710, Tp7g24750, Tp1g16240, Tp1g23420, Tp7g18480, Tp6g13540, Tp6g30460, Tp5g13870, Tp3g16550,
Tp4g01430, Tp3g15210, Tp6g40800, Tp5g00420, Tp2g28010, Tp6g20140, Tp7g37130, Tp7g21590, Tp3g11700, Tp5g33270, Tp4g23100, Tp5g35220, Tp2g12650, Tp5g17130, Tp7g26120, Tp1g39330, Tp5g01190, Tp7g28720, Tp7g30080, Tp3g20200, Tp7g18180, Tp2g14490, Tp6g20080, Tp7g24820, Tp1g41460,
Tp1g07360, Tp2g24180, Tp3g08960, Tp3g03250, Tp7g03540, Tp4g14830, Tp5g04300, Tp6g21960, Tp7g16100, Tp5g14110, Tp3g10440, Tp7g24740, Tp7g25040, Tp7g29040, Tp6g34370, Tp4g27470, Tp6g37050, Tp7g13340, Tp1g39070, Tp2g27630, Tp7g15550, Tp7g21580, Tp7g31260, Tp7g37450, Tp6g07560,
Tp6g38270, Tp3g06480, Tp2g08590, Tp2g28850, Tp1g18260, Tp3g00700, Tp1g01890, Tp4g00880, Tp6g25040, Tp6g00300, Tp2g20620, Tp6g19290, Tp7g15570, Tp3g00270, Tp6g35760, Tp1g33800, Tp6g22600, Tp3g10100, Tp3g06250, Tp2g29880, Tp6g15240, Tp5g07940, Tp5g14980, Tp5g14300, Tp4g14330,
Tp1g34200, Tp5g07380, Tp5g05800, Tp1g22830, Tp5g06990, Tp5g31760, Tp7g12200, Tp1g26490, Tp6g07700, Tp3g03710, Tp2g30590, Tp1g28510, Tp3g06430, Tp1g26980, Tp7g20890, Tp1g02850, Tp4g00870, Tp2g02940, Tp2g00230, Tp4g23710, Tp3g12380, Tp6g39170, Tp6g34830, Tp7g24020, Tp3g03340,
Tp5g07110, Tp6g01540, Tp7g36550, Tp2g13900, Tp3g16210, Tp4g29330, Tp7g33480, Tp1g27470, Tp3g11680, Tp6g12970, Tp6g25750, Tp3g27310, Tp6g23950, Tp5g01180, Tp3g09380, Tp7g26630, Tp2g04970, Tp5g00680, Tp4g12640, Tp3g21790, Tp7g28910, Tp5g34750, Tp4g15450, Tp5g03690, Tp6g23520,
Tp5g14490, Tp3g10610, Tp3g22810, Tp4g13620, Tp5g35530, Tp3g00180, Tp1g21790, Tp3g06490, Tp5g00090, Tp3g06690, Tp7g32060, Tp3g15580, Tp5g01250, Tp7g23580, Tp5g28210, Tp1g39560, Tp6g18320, Tp6g22800, Tp4g01420, Tp6g34730, Tp1g12120, Tp4g22110, Tp1g19030, Tp2g12390, Tp3g05220,
Tp5g33090, Tp3g10150, Tp5g01870, Tp1g10700, Tp7g14620, Tp5g01110, Tp4g29370, Tp5g29040, Tp2g09610, Tp3g21170, Tp7g13870, Tp6g34430, Tp3g18830, Tp7g23130, Tp3g08810, Tp6g32440, Tp6g22590, Tp4g22280, Tp6g12400, Tp1g13380, Tp3g08990, Tp1g34270, Tp7g13990, Tp1g38250, Tp4g18420,
Tp1g12830, Tp7g19630, Tp3g13490, Tp4g26680, Tp5g36040, Tp7g35880, Tp7g37270, Tp7g23700, Tp7g14660, Tp5g03060, Tp3g16730, Tp5g07550, Tp6g34540, Tp5g21340, Tp4g15940, Tp3g30410, Tp2g12400, Tp3g13810, Tp6g40690, Tp7g21960, Tp4g02550, Tp7g12900, Tp3g01810, Tp6g02410, Tp7g36700,
Tp1g28860, Tp7g32590, Tp5g02520, Tp6g30420, Tp1g41820, Tp6g35700, Tp2g10470, Tp5g35980, Tp2g29150, Tp4g30040, Tp6g22370, Tp5g08290, Tp1g00360, Tp6g12330, Tp5g17930, Tp5g26380, Tp7g00080, Tp4g18970, Tp1g02770, Tp6g34990, Tp6g00620, Tp5g26810, Tp6g18640, Tp6g25360, Tp5g03020,
Tp3g00170, Tp1g05450, Tp3g15220, Tp7g20280, Tp6g20000, Tp6g38950, Tp3g33100, Tp6g25920, Tp3g29240, Tp7g17270, Tp2g03890, Tp5g25260, Tp1g40800, Tp7g00120, Tp7g04510, Tp2g30140, Tp3g00560, Tp5g08470, Tp6g35520, Tp1g28610, Tp3g00260, Tp7g23050, Tp6g19190, Tp3g08000, Tp5g24170,
Tp2g03530, Tp4g13880, Tp6g34500, Tp4g19680, Tp3g06840, Tp3g17170, Tp5g10770, Tp6g03350, Tp6g34740, Tp4g26820, Tp7g28170, Tp3g33550, Tp5g26660, Tp5g26240, Tp1g02460, Tp5g29600, Tp7g22220, Tp1g35210, Tp6g01210, Tp4g19560, Tp2g04520, Tp3g07960, Tp3g14920, Tp2g29800, Tp3g12370,
Tp1g26320, Tp5g12980, Tp7g15350, Tp3g06640, Tp4g28300, Tp2g28320, Tp6g15530, Tp7g14200, Tp5g02620, Tp5g08950, Tp1g00160, Tp1g41890, Tp3g03330, Tp7g17790, Tp6g25840, Tp3g02720, Tp3g21420, Tp3g02140, Tp7g30610, Tp5g26500, Tp4g15480, Tp6g25990, Tp4g29050, Tp4g14200, Tp7g36160,
Tp2g18250, Tp7g22440, Tp4g16250, Tp6g24190, Tp6g15960, Tp5g02370, Tp4g10260, Tp5g08530, Tp6g25330, Tp1g08320, Tp3g16330, Tp2g21350, Tp5g03730, Tp5g26710, Tp1g16660, Tp7g11250, Tp2g12590, Tp6g36510, Tp6g00600, Tp7g24850, Tp7g20340, Tp3g13460, Tp1g08330, Tp6g26850, Tp3g06440,
Tp2g21880, Tp6g31350, Tp6g34350, Tp4g11270, Tp6g18820, Tp1g40810, Tp2g11240, Tp6g18630, Tp6g20090, Tp5g33060, Tp4g19170, Tp6g24470, Tp2g19360, Tp3g08660, Tp7g31280, Tp3g10950, Tp6g39450, Tp3g10070, Tp6g03670, Tp7g19640, Tp2g17910, Tp1g38150, Tp1g31440, Tp2g24830, Tp7g07560,
Tp1g19490, Tp2g22740, Tp2g19390, Tp4g14930, Tp1g15280, Tp1g03650, Tp5g07210, Tp4g21490, Tp7g31070, Tp6g20270, Tp5g15770, Tp6g03110, Tp5g33720, Tp3g21400, Tp1g38320, Tp5g12710, Tp2g22670, Tp1g06980, Tp2g24270, Tp5g09300, Tp3g19070, Tp3g22730, Tp3g07250, Tp2g30400, Tp7g26030,
Tp1g02550, Tp7g19880, Tp3g02510, Tp6g39080, Tp3g05140, Tp5g35950, Tp5g09920, Tp4g10690, Tp5g12020, Tp3g09170, Tp1g28870, Tp5g00890, Tp6g05660, Tp1g19130, Tp6g21080, Tp3g17420, Tp1g24670, Tp4g05180, Tp1g41840, Tp1g19140, Tp3g18030, Tp3g15800

Regulon: Tp6g25870 targets
